MapMan bin: Lipid metabolism > glycerolipid metabolism > glycerolipid degradation > phospholipase activities > phospholipase A2 activities > phospholipase A2 (pPLA2-II)
Species: Zea mays
Database: MapMan bin assignment (MapMan store resource 537)
Identifier: 5.2.10.2.2.3
Parent bin: Lipid metabolism > glycerolipid metabolism > glycerolipid degradation > phospholipase activities > phospholipase A2 activities

Genes assigned to this bin (15):
LOC109944627, LOC103648160, LOC109939165, LOC100282949, LOC103635924, LOC100273985, LOC109945619, LOC103643154, LOC103643155, LOC100284823, LOC103649438, LOC100285633, LOC100272901, Zm00001d020743, LOC103647493
